Organism: Ananas comosus
Source: MapMan bin assignment (PLAZA 5.0)

Genes assigned to this bin (2):
- LOC109713828 (chaperone protein ClpC1, chloroplastic-like)
- LOC109725521 (chaperone protein ClpC1, chloroplastic)

MapMan bin: Protein homeostasis > proteolysis > serine-type peptidase activities > chloroplast Clp-type protease complex > chaperone component ClpC
Identifier: 19.4.2.9.4
Parent bin: Protein homeostasis > proteolysis > serine-type peptidase activities > chloroplast Clp-type protease complex
